Tetrahydrofolate interconversion in Cryoendolithus antarcticus

Class: One-carbon metabolism. Proteins placed by automatic annotation (unreviewed entries).

Member: glycine hydroxymethyltransferase (EC 2.1.2.1). Genes: B0A48_15030 (A0A1V8SJZ6), B0A48_06947 (A0A1V8SRB5), B0A48_03414 (A0A1V8TJY6)
  (6R)-5,10-methylene-5,6,7,8-tetrahydrofolate + glycine + H2O = (6S)-5,6,7,8-tetrahydrofolate + L-serine [RHEA:15481]
Member: formate--tetrahydrofolate ligase (EC 6.3.4.3). Genes: B0A48_11709 (A0A1V8SSJ8), B0A48_07695 (A0A1V8T6U6)
  (6S)-5,6,7,8-tetrahydrofolate + formate + ATP = (6R)-10-formyltetrahydrofolate + ADP + phosphate [RHEA:20221]
Other members. Genes: B0A48_12140 (A0A1V8SUR3), B0A48_09134 (A0A1V8T1S9), B0A48_00807 (A0A1V8TRV2), B0A48_00594 (A0A1V8TVB2)
